# Pentose and glucuronate interconversions - Martelella endophytica
KEGG pathway mey00040
Organism: Martelella endophytica (Prokaryotes > Bacteria > Alphaproteobacteria > Martelella)
The steps and any description are KEGG's general ones. This genome's genes are matched to them by orthology.
Class: Metabolism > Carbohydrate metabolism

## Glucuronate degradation, glucuronate => pyruvate + glyceraldehyde-3P (module M00061, complete in this genome)
1. D-Glucuronate <=> D-Fructuronate (R01482, EC 5.3.1.12). Catalysed by glucuronate isomerase: TM49_09040.
2. D-Fructuronate <=> D-Mannonate. D-Mannonate + NAD+ <=> D-Fructuronate + NADH + H+ (R02454, EC 1.1.1.57). Catalysed by fructuronate reductase: TM49_09005, TM49_10810.
3. D-Mannonate <=> 2-Dehydro-3-deoxy-D-gluconate. D-Mannonate <=> 2-Dehydro-3-deoxy-D-gluconate + H2O (R05606, EC 4.2.1.8). Catalysed by mannonate dehydratase: TM49_02930, TM49_03265, TM49_03955, TM49_20780.
4. 2-Dehydro-3-deoxy-D-gluconate <=> 2-Dehydro-3-deoxy-6-phospho-D-gluconate. ATP + 2-Dehydro-3-deoxy-D-gluconate <=> ADP + 2-Dehydro-3-deoxy-6-phospho-D-gluconate (R01541, EC 2.7.1.45). Catalysed by 2-dehydro-3-deoxygluconokinase: TM49_09050.
5. 2-Dehydro-3-deoxy-6-phospho-D-gluconate <=> Pyruvate + D-Glyceraldehyde 3-phosphate. 2-Dehydro-3-deoxy-6-phospho-D-gluconate <=> D-Glyceraldehyde 3-phosphate + Pyruvate (R05605, EC 4.1.2.14). Catalysed by 2-dehydro-3-deoxyphosphogluconate aldolase / (4S)-4-hydroxy-2-oxoglutarate aldolase: TM49_01885.

## Further reactions
  UDP-glucose <=> UDP-glucuronate. UDP-glucose + H2O + 2 NAD+ <=> UDP-glucuronate + 2 NADH + 2 H+ (R00286, EC 1.1.1.22). Catalysed by UDPglucose 6-dehydrogenase: TM49_05410, TM49_16845.
  D-Xylulose <=> D-Xylulose 5-phosphate. ATP + D-Xylulose <=> ADP + D-Xylulose 5-phosphate (R01639, EC 2.7.1.17). Catalysed by xylulokinase: TM49_05455, TM49_19275.
  D-Glucose 1-phosphate => UDP-glucose. UTP + D-Glucose 1-phosphate <=> Diphosphate + UDP-glucose (R00289, EC 2.7.7.9). Catalysed by UTP--glucose-1-phosphate uridylyltransferase: TM49_01385, TM49_16970.
  D-Galacturonate <=> D-Tagaturonate (R01983, EC 5.3.1.12). Catalysed by glucuronate isomerase: TM49_09040.
  L-Xylulose <=> L-Lyxose (R01906, EC 5.3.1.-). Catalysed by L-rhamnose isomerase / sugar isomerase: TM49_07015.
  D-Xylonate <=> 2-Dehydro-3-deoxy-D-xylonate. D-Xylonate <=> 2-Dehydro-3-deoxy-D-xylonate + H2O (R02429, EC 4.2.1.82). Catalysed by xylonate dehydratase: TM49_12655.
  2-Dehydro-3-deoxy-D-xylonate <=> Pyruvate. 2-Dehydro-3-deoxy-D-xylonate <=> Pyruvate + Glycolaldehyde (R01782, EC 4.1.2.28). Catalysed by 2-dehydro-3-deoxy-D-pentonate aldolase: TM49_03325.
  2,5-Dioxopentanoate => 2-Oxoglutarate. 2,5-Dioxopentanoate + NADP+ + H2O <=> 2-Oxoglutarate + NADPH + H+ (R00264, EC 1.2.1.26). Catalysed by 2,5-dioxopentanoate dehydrogenase: TM49_09155.
  D-Xylose <=> D-Xylulose (R01432, EC 5.3.1.5). Catalysed by xylose isomerase: TM49_05460.
  5-Dehydro-4-deoxy-D-glucuronate <=> (4S)-4,6-Dihydroxy-2,5-dioxohexanoate (R04383, EC 5.3.1.17). Catalysed by 4-deoxy-L-threo-5-hexosulose-uronate ketol-isomerase: TM49_04560, TM49_07175, TM49_09015, TM49_12275.
  4-Deoxy-L-threo-hex-4-enopyranuronate <=> 5-Dehydro-4-deoxy-D-glucuronate (R13196, EC 4.2.99.25). Catalysed by unsaturated pyranuronate lyase: TM49_04505, TM49_09020.
  2-Dehydro-3-deoxy-D-gluconate <=> (4S)-4,6-Dihydroxy-2,5-dioxohexanoate. 2-Dehydro-3-deoxy-D-gluconate + NAD+ <=> (4S)-4,6-Dihydroxy-2,5-dioxohexanoate + NADH + H+ (R01542, EC 1.1.1.127). Catalysed by 2-dehydro-3-deoxy-D-gluconate 5-dehydrogenase: TM49_04550, TM49_09010.
  D-Ribulose 5-phosphate <=> D-Xylulose 5-phosphate (R01529, EC 5.1.3.1). Catalysed by ribulose-phosphate 3-epimerase: TM49_14220.
  D-Ribulose <=> D-Ribulose 5-phosphate. ATP + D-Ribulose <=> ADP + D-Ribulose 5-phosphate (R01526, EC 2.7.1.16, 2.7.1.47). Catalysed by L-ribulokinase: TM49_05120; D-ribulokinase: TM49_20195.
  L-Arabinose <=> L-Ribulose (R01761, EC 5.3.1.4). Catalysed by L-arabinose isomerase: TM49_05115, TM49_09745.
  L-Ribulose <=> L-Ribulose 5-phosphate. ATP + L-Ribulose <=> ADP + L-Ribulose 5-phosphate (R02439, EC 2.7.1.16). Catalysed by L-ribulokinase: TM49_05120.
  L-Ribulose 5-phosphate <=> D-Xylulose 5-phosphate (R05850, EC 5.1.3.4). Catalysed by L-ribulose-5-phosphate 4-epimerase: araD (TM49_05110).

## Modules complete in this genome
  Glucuronate degradation, glucuronate => pyruvate + glyceraldehyde-3P (M00061)
